Cell cycle organisation > mitosis and meiosis > meiotic recombination > meiotic crossover > RTR Holliday junction dissolution complex > topoisomerase component TOP3-alpha
Brassica napus, MapMan bin assignment (PLAZA 5.0)

Identifier: 13.3.5.5.3.2
Parent bin: Cell cycle organisation > mitosis and meiosis > meiotic recombination > meiotic crossover > RTR Holliday junction dissolution complex

Genes assigned to this bin (2):
- A02p43050
- C02p63010
